# Phytohormone action > jasmonic acid > biosynthesis > phospholipase A (DAD1)

Organism: Aquilegia oxysepala
Source: MapMan bin assignment (PLAZA 5.0)

Genes assigned to this bin (1):
- Aqoxy3G02711

Identifier: 11.7.1.1
Parent bin: Phytohormone action > jasmonic acid > biosynthesis
